LPS lipid A biosynthesis in Shimia haliotis

Class: Bacterial outer membrane biogenesis. Proteins placed by automatic annotation (unreviewed entries).

Member: UDP-N-acetylglucosamine diphosphorylase (EC 2.7.7.23); glucosamine-1-phosphate N-acetyltransferase (EC 2.3.1.157). Genes: glmU (SAMN04488036_10195, A0A1I4A1S7)
  N-acetyl-alpha-D-glucosamine 1-phosphate + UTP + H(+) = UDP-N-acetyl-alpha-D-glucosamine + diphosphate [RHEA:13509]
  alpha-D-glucosamine 1-phosphate + acetyl-CoA = N-acetyl-alpha-D-glucosamine 1-phosphate + CoA + H(+) [RHEA:13725]
